A KEGG organism pathway
Organism: Thermococcus piezophilus (Prokaryotes > Archaea > Methanobacteriota > Thermococcus)
Projected from a reference pathway through KEGG orthologs, so not all of it need apply to this organism.

Genes
A7C91_03270: peptide ABC transporter substrate-binding protein [K02035]
A7C91_03265: peptide ABC transporter permease [K02033]
A7C91_03260: peptide transporter [K02034]
A7C91_03255: dipeptide/oligopeptide/nickel ABC transporter ATP-binding protein [K02031]
A7C91_03250: oligopeptide ABC transporter ATP-binding protein [K02032]
A7C91_06380: preprotein translocase subunit SecY [K03076]
A7C91_08985: signal recognition particle-docking protein FtsY [K03110]
A7C91_06565: signal recognition particle protein [K03106; EC 3.6.5.4]

The pathway described above: Quorum sensing - Thermococcus piezophilus
KEGG pathway tpie02024
Class: Cellular Processes > Cellular community - prokaryotes
